N(7)-methylguanine-tRNA biosynthesis in Aspergillus thermomutatus

Class: tRNA modification. Proteins placed by automatic annotation (unreviewed entries).

Member: tRNA (guanine(46)-N(7))-methyltransferase (EC 2.1.1.33). Genes: TRM8 (CDV56_109647, A0A397I0L0)
  guanosine(46) in tRNA + S-adenosyl-L-methionine = N(7)-methylguanosine(46) in tRNA + S-adenosyl-L-homocysteine [RHEA:42708]
Other members. Genes: TRM82 (CDV56_102468, A0A397G9S8)
